A KEGG organism pathway
Organism: Frankia casuarinae (Prokaryotes > Bacteria > Actinomycetota > Frankia)
The steps and any description are KEGG's general ones. This genome's genes are matched to them by orthology.

## Reaction sequence 1
1. Chorismate => Anthranilate. Chorismate + Ammonia <=> Anthranilate + Pyruvate + H2O (R00985, EC 4.1.3.27). Catalysed by anthranilate synthase component I: Francci3_3020. Alternatively: Chorismate + L-Glutamine <=> Anthranilate + Pyruvate + L-Glutamate (R00986, EC 4.1.3.27). Catalysed by anthranilate synthase component I: Francci3_3020.
2. Anthranilate <=> N-(5-Phospho-D-ribosyl)anthranilate. N-(5-Phospho-D-ribosyl)anthranilate + Diphosphate <=> Anthranilate + 5-Phospho-alpha-D-ribose 1-diphosphate (R01073, EC 2.4.2.18). Catalysed by anthranilate phosphoribosyltransferase: Francci3_3114.
3. N-(5-Phospho-D-ribosyl)anthranilate <=> 1-(2-Carboxyphenylamino)-1-deoxy-D-ribulose 5-phosphate (R03509, EC 5.3.1.24). Catalysed by phosphoribosyl isomerase A: Francci3_3023.
4. 1-(2-Carboxyphenylamino)-1-deoxy-D-ribulose 5-phosphate <=> Indoleglycerol phosphate. 1-(2-Carboxyphenylamino)-1-deoxy-D-ribulose 5-phosphate <=> Indoleglycerol phosphate + CO2 + H2O (R03508, EC 4.1.1.48). Catalysed by indole-3-glycerol phosphate synthase: Francci3_3017.
5. Indoleglycerol phosphate <=> L-Tryptophan. L-Serine + Indoleglycerol phosphate <=> L-Tryptophan + D-Glyceraldehyde 3-phosphate + H2O (R02722, EC 4.2.1.20). Catalysed by tryptophan synthase alpha chain: Francci3_3015; tryptophan synthase beta chain: Francci3_3016.

## Reaction sequence 2 (genes listed for only part of it)
1. Phosphoenolpyruvate + D-Erythrose 4-phosphate => 2-Dehydro-3-deoxy-D-arabino-heptonate 7-phosphate. Phosphoenolpyruvate + D-Erythrose 4-phosphate + H2O <=> 2-Dehydro-3-deoxy-D-arabino-heptonate 7-phosphate + Orthophosphate (R01826, EC 2.5.1.54). Catalysed by 3-deoxy-7-phosphoheptulonate synthase: Francci3_3084.
2. 2-Dehydro-3-deoxy-D-arabino-heptonate 7-phosphate => 3-Dehydroquinate. 2-Dehydro-3-deoxy-D-arabino-heptonate 7-phosphate <=> 3-Dehydroquinate + Orthophosphate (R03083, EC 4.2.3.4). Catalysed by 3-dehydroquinate synthase: Francci3_3207.
3. 3-Dehydroquinate <=> 3-Dehydroshikimate. Reaction R03084. No gene is listed for this step.
4. 3-Dehydroshikimate <=> Shikimate. Reaction R02413. No gene is listed for this step.
5. Shikimate => Shikimate 3-phosphate. ATP + Shikimate <=> ADP + Shikimate 3-phosphate (R02412, EC 2.7.1.71). Catalysed by shikimate kinase: Francci3_3208.
6. Shikimate 3-phosphate <=> 5-O-(1-Carboxyvinyl)-3-phosphoshikimate. Phosphoenolpyruvate + Shikimate 3-phosphate <=> Orthophosphate + 5-O-(1-Carboxyvinyl)-3-phosphoshikimate (R03460, EC 2.5.1.19). Catalysed by 3-phosphoshikimate 1-carboxyvinyltransferase: Francci3_3771.
7. 5-O-(1-Carboxyvinyl)-3-phosphoshikimate => Chorismate. 5-O-(1-Carboxyvinyl)-3-phosphoshikimate <=> Chorismate + Orthophosphate (R01714, EC 4.2.3.5). Catalysed by chorismate synthase: Francci3_3209.

## Reaction sequence 3
1. Chorismate <=> Prephenate (R01715, EC 5.4.99.5). Catalysed by chorismate mutase: Francci3_3815; chorismate mutase: Francci3_2464.
2. Prephenate => Phenylpyruvate. Prephenate <=> Phenylpyruvate + H2O + CO2 (R01373, EC 4.2.1.51). Catalysed by prephenate dehydratase: Francci3_2485, Francci3_2951.
3. Phenylpyruvate <=> L-Phenylalanine. L-Phenylalanine + 2-Oxoglutarate <=> Phenylpyruvate + L-Glutamate (R00694, EC 2.6.1.1, 2.6.1.9). Catalysed by aspartate aminotransferase: Francci3_0566; histidinol-phosphate aminotransferase: Francci3_1862, Francci3_3026.

## Reaction sequence 4
1. Chorismate <=> Prephenate. Reaction R01715 (Francci3_3815, Francci3_2464), as in step 1 of reaction sequence 3.
2. Prephenate <=> 3-(4-Hydroxyphenyl)pyruvate. Prephenate + NAD+ <=> 3-(4-Hydroxyphenyl)pyruvate + CO2 + NADH + H+ (R01728, EC 1.3.1.12). Catalysed by prephenate dehydrogenase: Francci3_2453, Francci3_1455.
3. 3-(4-Hydroxyphenyl)pyruvate <=> L-Tyrosine. L-Tyrosine + 2-Oxoglutarate <=> 3-(4-Hydroxyphenyl)pyruvate + L-Glutamate (R00734, EC 2.6.1.1, 2.6.1.9). Catalysed by aspartate aminotransferase: Francci3_0566; histidinol-phosphate aminotransferase: Francci3_1862, Francci3_3026.

## Further reactions
  L-Arogenate => L-Phenylalanine. L-Arogenate <=> L-Phenylalanine + H2O + CO2 (R00691, EC 4.2.1.51). Catalysed by prephenate dehydratase: Francci3_2485, Francci3_2951.
  Indoleglycerol phosphate <=> Indole. Indoleglycerol phosphate <=> Indole + D-Glyceraldehyde 3-phosphate (R02340, EC 4.2.1.20). Catalysed by tryptophan synthase alpha chain: Francci3_3015; tryptophan synthase beta chain: Francci3_3016.
  Indole => L-Tryptophan. L-Serine + Indole <=> L-Tryptophan + H2O (R00674, EC 4.2.1.20). Catalysed by tryptophan synthase alpha chain: Francci3_3015; tryptophan synthase beta chain: Francci3_3016.

The pathway described above: Phenylalanine, tyrosine and tryptophan biosynthesis - Frankia casuarinae
KEGG pathway fra00400
Class: Metabolism > Amino acid metabolism
